Organism: Secale cereale
Source: MapMan bin assignment (PLAZA 5.0)

Iron (3):
GWHGASIY022617, GWHGASIY022004, GWHGASIY031644

Manganese (3):
GWHGASIY010242, GWHGASIY011572, GWHGASIY034454

Copper/zinc (3):
GWHGASIY038193, GWHGASIY006673, GWHGASIY039192

Copper chaperone (2):
GWHGASIY002897, GWHGASIY010283

MapMan bin: Redox homeostasis > enzymatic reactive oxygen scavenging > superoxide dismutase activities
Identifier: 10.2.1
Parent bin: Redox homeostasis > enzymatic reactive oxygen scavenging
Child terms with annotated genes: Redox homeostasis > enzymatic reactive oxygen scavenging > superoxide dismutase activities > iron superoxide dismutase (FSD) (3); Redox homeostasis > enzymatic reactive oxygen scavenging > superoxide dismutase activities > manganese superoxide dismutase (MSD) (3); Redox homeostasis > enzymatic reactive oxygen scavenging > superoxide dismutase activities > copper/zinc superoxide dismutase (CSD) (3); Redox homeostasis > enzymatic reactive oxygen scavenging > superoxide dismutase activities > copper chaperone (CCS) (2)
